Pathway: Human immunodeficiency virus 1 infection - Macaca fascicularis (crab-eating macaque)
KEGG pathway mcf05170
Organism: Macaca fascicularis (crab-eating macaque) (Eukaryotes > Animals > Mammals > Primates)
Genes are placed on KEGG's reference pathway by orthology. The organism may not use every step.
Class: Human Diseases > Infectious disease: viral

Human immunodeficiency virus type 1 (HIV-1) , the causative agent of AIDS (acquired immunodeficiency syndrome), is a lentivirus belonging to the Retroviridae family. The primary cell surface receptor for HIV-1, the CD4 protein, and the co-receptor for HIV-1, either CCR5 or CXCR4, are found on macrophages and T lymphocytes. At the earliest step, sequential binding of virus envelope (Env) glycoprotein gp120 to CD4 and the co-receptor CCR5 or CXCR4 facilitates HIV-1 entry and has the potential to trigger critical signaling that may favor viral replication. At advanced stages of the disease, HIV-1 infection results in dramatic induction of T-cell (CD4+ T and CD8+ T cell) apoptosis both in infected and uninfected bystander T cells, a hallmark of HIV-1 pathogenesis. On the contrary, macrophages are resistant to the cytopathic effect of HIV-1 and produce virus for longer periods of time.

Interactions and regulation (reference wiring, genes placed by orthology):
* Key: -> activation, -| inhibition, => induced expression, =| repressed expression, --- binding, -+- dissociation, ..> indirect effect, -/- lost interaction, ... state change.
* BTRC group (BTRC, FBXW11, SKP1, CUL1, RBX1, 102119803 [SKP1], 123569073 [SKP1]) -| CD4 (ubiquitination)
* CXCR4 -> GNAI2 group (GNAI2, GNAI3, GNAI1, GNAO1); GNAQ/GNA11; GNB1 group (GNB1, GNB2, GNB3, GNB4, GNB5, GNG2, GNG3, GNG4, GNG5, GNG7, GNG8, GNG10, GNG11, GNG12, GNG13, GNGT1, GNGT2, 102141053 [GNG5], 123568653 [GNG5], 123572350 [GNG5], 102125944 [GNG10])
* CXCR4 -> TNF (indirect effect)
* GNAI2 group -> PIK3CA group (PIK3CA, PIK3CB, PIK3CD, PIK3R1, PIK3R2, PIK3R3)
* PIK3CA group -> PTK2; HRAS/KRAS/NRAS
* PIK3CA group -> Phosphatidylinositol-3,4,5-trisphosphate
* Phosphatidylinositol-3,4,5-trisphosphate -> AKT2/AKT1/AKT3
* AKT2/AKT1/AKT3 -| BAD (phosphorylation)
* AKT2/AKT1/AKT3 -> MTOR; NFKB1/RELA (indirect effect)
* MTOR -> RPS6KB1/RPS6KB2 (phosphorylation)
* NFKB1/RELA -> FOS/JUN (indirect effect)
* PTK2 -> PTK2B
* PTK2B --- PXN; CRK/CRKL
* HRAS/KRAS/NRAS -> RAF1
* RAF1 -> MAP2K1/MAP2K2 (phosphorylation)
* MAP2K1/MAP2K2 -> MAPK3/MAPK1 (phosphorylation)
* GNAQ/GNA11 -> PLCG1/PLCG2
* PLCG1/PLCG2 -> D-myo-Inositol 1,4,5-trisphosphate; Diacylglycerol
* Diacylglycerol -> PRKCA/PRKCB/PRKCG (indirect effect)
* D-myo-Inositol 1,4,5-trisphosphate -> ITPR1/ITPR2/ITPR3
* TNF -> TNFRSF1B
* TNFRSF1B -| BCL2L1 (indirect effect)
* GNB1 group -> RAC1 group (RAC1, RAC2, RAC3, 102134837 [RAC1])
* RAC1 group -> PAK1 group (PAK1, PAK2, PAK3, PAK4, PAK5, PAK6)
* PAK1 group -> LIMK1/LIMK2
* LIMK1/LIMK2 -> CFL1/CFL2/123572764 [CFL]
* CCR5 -> GNAI2 group; GNAQ/GNA11; GNB1 group
* CCR5 -> TNF (indirect effect)
* Calcium cation -> CALM2 group (CALM2, CALM3, CALML3, CALML6, CALML4, CALM1, CALML5, 102144138 [CALM], 135970143 [CALM]); PRKCA/PRKCB/PRKCG
* CALM2 group --- PPP3CB group (PPP3CB, PPP3CC, PPP3CA, PPP3R2, PPP3R1)
* PPP3CB group -> NFATC1 group (NFATC1, NFATC2, NFATC3, NFATC4) (dephosphorylation)
* TLR2 -> MYD88
* MYD88 -> the complex of IRAK1 + IRAK4
* the complex of IRAK1 + IRAK4 -> TRAF6
* TRAF6 -> the complex of MAP3K7 + TAB1 + TAB2
* the complex of MAP3K7 + TAB1 + TAB2 -> CHUK group (CHUK, IKBKB, IKBKG, 135964355 [IKBKG])
* the complex of MAP3K7 + TAB1 + TAB2 -> MAPK3/MAPK1; MAPK12 group (MAPK12, MAPK13, MAPK14, MAPK11); MAPK9/MAPK10/MAPK8 (indirect effect)
* MAPK12 group -> FOS/JUN
* FOS/JUN => TNF
* TLR4 -> MYD88
* NFKB1/RELA => IFNA8 group (IFNA8, IFNA2, IFNA6, 102115289 [IFNA], 102140303 [IFNA], 102141352 [IFNA], 102141744 [IFNA], 102144479 [IFNA], 102144833 [IFNA], 102145208 [IFNA], 102145962 [IFNA], 102146344 [IFNA], 102146717 [IFNA], 102147079 [IFNA], 123569038 [IFNA], 135967426 [IFNA]); IFNB1; TNF
* CGAS -> Cyclic GMP-AMP
* Cyclic GMP-AMP -> STING1
* STING1 -> TBK1
* TBK1 -> IRF3 (phosphorylation)
* IRF3 => IFNA8 group; IFNB1; APOBEC3C group (APOBEC3C, APOBEC3B, APOBEC3D, APOBEC3G, APOBEC3H, APOBEC3A, APOBEC3F); SAMHD1; TRIM5; BST2
* TNF -> TNFRSF1A
* TNFRSF1A -> the complex of RIPK1 + TRADD + TRAF5; the complex of FADD + TRADD
* the complex of FADD + TRADD -> CASP8
* CASP8 -> CASP3; BID
* BID -> BAX; BAK1
* BAK1 -> CYCS group (CYCS, 102117102 [CYC], 102120841 [CYC], 102123704 [CYC], 102125088 [CYC], 102127614 [CYC], 102136392 [CYC], 102141866 [CYC], 107127908 [CYC], 107130218 [CYC])
* CYCS group -> CASP9
* CASP9 -> CASP3
* BAX -> CYCS group
* the complex of RIPK1 + TRADD + TRAF5 + TRAF2 -> CHUK group; MAP2K3/MAP2K6; MAP2K7
* MAP2K7 -> MAPK9/MAPK10/MAPK8 (phosphorylation)
* MAPK9/MAPK10/MAPK8 -> FOS/JUN
* MAP2K3/MAP2K6 -> MAPK12 group (phosphorylation)
* FASLG -> FAS
* FAS -> the complex of FADD + TRADD
* BAD -| BCL2
* BCL2 -| BAX; BAK1
* the complex of CUL4B/CUL4A + DDB1 + DCAF1 -> ATM/ATR (indirect effect)
* ATM/ATR -> CHEK1 (phosphorylation)
* CHEK1 -> WEE1/WEE2/102138635 [WEE1] (phosphorylation)
* CHEK1 -| CDC25C (phosphorylation)
* CDC25C -> CDK1/102142638 [CDK1] (dephosphorylation)
* WEE1/WEE2/102138635 [WEE1] -| CDK1/102142638 [CDK1] (phosphorylation)
* CD3E group (CD3E, CD3G, CD3D, CD247) -| FASLG (indirect effect)
* the complex of TAP1/TAP2 + TAPBP --- the complex of PDIA3 + CALR
* the complex of PDIA3 + CALR --- Mafa group (Mafa, MAFA-F, Mafa-B, Mafa-E, MAFA-B, 102116527 [MHC1], 102117143 [MHC1], 102140002 [MHC1], 102141835 [MHC1], 135964326 [MHC1], 135970329 [MHC1], 135970331 [MHC1], 135970333 [MHC1], 135970336 [MHC1], 135970341 [MHC1], 135970343 [MHC1], 135970345 [MHC1])
* Mafa group --- B2M
* Mafa group ... Mafa group
* Mafa group --- AP1B1 group (AP1B1, AP1G1, AP1G2, AP1M2, AP1M1, AP1S1, AP1S2, AP1S3)
* the complex of ELOB/102145828 [ELOB]/123575297 [ELOB] + CUL5 + ELOC/102116941 [ELOC] + RNF7 -> APOBEC3C group (ubiquitination)

Genes:
* PIK3CA (102122725): phosphatidylinositol 4,5-bisphosphate 3-kinase catalytic subunit alpha isoform isoform X1 [K00922; EC 2.7.1.153]
* PIK3CB (102142026): phosphatidylinositol 4,5-bisphosphate 3-kinase catalytic subunit beta isoform [K00922; EC 2.7.1.153]
* PIK3CD (102143464): phosphatidylinositol 4,5-bisphosphate 3-kinase catalytic subunit delta isoform isoform X1 [K00922; EC 2.7.1.153]
* PLCG1 (102138726): 1-phosphatidylinositol 4,5-bisphosphate phosphodiesterase gamma-1 isoform X1 [K01116; EC 3.1.4.11]
* CDK1 (101926839): cyclin-dependent kinase 1 [K02087; EC 2.7.11.22, 2.7.11.23]
* 102142638: LOW QUALITY PROTEIN: cyclin-dependent kinase 1 [K02087; EC 2.7.11.22, 2.7.11.23]
* BAD (102121921): bcl2-associated agonist of cell death [K02158]
* BAX (102132255): apoptosis regulator BAX isoform X7 [K02159]
* BCL2 (102138212): apoptosis regulator Bcl-2 [K02161]
* CALM2 (101865168): calmodulin-2 isoform X2 [K02183]
* CALM3 (101866377): calmodulin-3 [K02183]
* CALML3 (102114795): calmodulin-like protein 3 [K02183]
* CALML6 (102119159): calmodulin-like protein 6 isoform X1 [K02183]
* CALML4 (102122343): LOW QUALITY PROTEIN: calmodulin-like protein 4 [K02183]
* CALM1 (102131162): calmodulin-1 [K02183]
* 102144138: calmodulin-1 [K02183]
* CALML5 (102146976): calmodulin-like protein 5 [K02183]
* 135970143: calmodulin [K02183]
* CASP3 (102144182): caspase-3 isoform X1 [K02187; EC 3.4.22.56]
* CHEK1 (101926004): serine/threonine-protein kinase Chk1 isoform X3 [K02216; EC 2.7.11.1]
* FADD (101866285): FAS-associated death domain protein [K02373]
* NFKB1 (102138273): nuclear factor NF-kappa-B p105 subunit isoform X3 [K02580]
* PIK3R1 (101866246): phosphatidylinositol 3-kinase regulatory subunit alpha isoform X2 [K02649]
* PIK3R2 (102124804): phosphatidylinositol 3-kinase regulatory subunit beta [K02649]
* PIK3R3 (102137291): phosphatidylinositol 3-kinase regulatory subunit gamma isoform X1 [K02649]
* PRKCA (102135875): protein kinase C alpha type isoform X2 [K02677; EC 2.7.11.13]
* HRAS (102118744): GTPase HRas [K02833]
* RIPK1 (101926590): receptor-interacting serine/threonine-protein kinase 1 isoform X1 [K02861; EC 2.7.11.1]
* 102119803: S-phase kinase-associated protein 1-like isoform X1 [K03094]
* SKP1 (102142637): S-phase kinase-associated protein 1 isoform X2 [K03094]
* 123569073: S-phase kinase-associated protein 1-like [K03094]
* TNF (102139631): tumor necrosis factor [K03156]
* TNFRSF1A (102135285): tumor necrosis factor receptor superfamily member 1A [K03158]
* TRADD (102125087): tumor necrosis factor receptor type 1-associated DEATH domain protein isoform X2 [K03171]
* TRAF2 (101925175): TNF receptor-associated factor 2 isoform X4 [K03173; EC 2.3.2.27]
* TRAF6 (102128596): TNF receptor-associated factor 6 [K03175; EC 2.3.2.27]
* CUL1 (101867010): cullin-1 isoform X1 [K03347]
* BTRC (102136827): F-box/WD repeat-containing protein 1A isoform X3 [K03362]
* FBXW11 (102143687): F-box/WD repeat-containing protein 11 isoform X1 [K03362]
* RBX1 (102132483): E3 ubiquitin-protein ligase RBX1 isoform X1 [K03868; EC 2.3.2.32]
* ELOC (101926366): elongin-C isoform X2 [K03872]
* 102116941: elongin-C-like [K03872]
* ELOB (101926586): elongin-B [K03873]
* 102145828: elongin-B-like [K03873]
* 123575297: elongin-B-like [K03873]
* CCR5 (102139456): C-C chemokine receptor type 5 [K04180]
* CXCR4 (102142487): C-X-C chemokine receptor type 4 [K04189]
* GNG12 (102126944): guanine nucleotide-binding protein G(I)/G(S)/G(O) subunit gamma-12 [K04347]
* PPP3CB (101866070): serine/threonine-protein phosphatase 2B catalytic subunit beta isoform isoform X1 [K04348; EC 3.1.3.16]
* PPP3CC (101926738): serine/threonine-protein phosphatase 2B catalytic subunit gamma isoform isoform X1 [K04348; EC 3.1.3.16]
* PPP3CA (102134477): protein phosphatase 3 catalytic subunit alpha isoform X1 [K04348; EC 3.1.3.16]
* RAF1 (102125312): RAF proto-oncogene serine/threonine-protein kinase isoform X1 [K04366; EC 2.7.11.1]
* MAP2K1 (102141214): dual specificity mitogen-activated protein kinase kinase 1 isoform X1 [K04368; EC 2.7.12.2]
* MAP2K2 (102140855): dual specificity mitogen-activated protein kinase kinase 2 isoform X1 [K04369; EC 2.7.12.2]
* MAPK3 (102116996): mitogen-activated protein kinase 3 isoform X1 [K04371; EC 2.7.11.24]
* MAPK1 (102145011): mitogen-activated protein kinase 1 [K04371; EC 2.7.11.24]
* FOS (102143716): protein C-Fos [K04379]
* FASLG (102139406): tumor necrosis factor ligand superfamily member 6 [K04389]
* FAS (135964343): tumor necrosis factor receptor superfamily member 6 isoform X1 [K04390]
* RAC1 (101866593): ras-related C3 botulinum toxin substrate 1 isoform X2 [K04392]
* 102134837: ras-related C3 botulinum toxin substrate 1-like [K04392]
* CASP8 (101865354): caspase-8 isoform X3 [K04398; EC 3.4.22.61]
* CASP9 (102126830): caspase-9 isoform X1 [K04399; EC 3.4.22.62]
* TAB1 (102122493): TGF-beta-activated kinase 1 and MAP3K7-binding protein 1 isoform X1 [K04403]
* TAB2 (101865975): TGF-beta-activated kinase 1 and MAP3K7-binding protein 2 [K04404]
* PAK1 (101866132): serine/threonine-protein kinase PAK 1 isoform X5 [K04409; EC 2.7.11.1]
* PAK2 (102115437): serine/threonine-protein kinase PAK 2 [K04410; EC 2.7.11.1]
* MAP3K7 (102140498): mitogen-activated protein kinase kinase kinase 7 isoform X1 [K04427; EC 2.7.11.25]
* MAP2K7 (102126975): dual specificity mitogen-activated protein kinase kinase 7 isoform X2 [K04431; EC 2.7.12.2]
* MAP2K3 (102116823): dual specificity mitogen-activated protein kinase kinase 3 isoform X1 [K04432; EC 2.7.12.2]
* MAP2K6 (101925060): dual specificity mitogen-activated protein kinase kinase 6 isoform X4 [K04433; EC 2.7.12.2]
* CRK (101865065): adapter molecule crk isoform X1 [K04438]
* CRKL (102122623): crk-like protein [K04438]
* MAPK9 (102118497): mitogen-activated protein kinase 9 isoform X1 [K04440; EC 2.7.11.24]
* MAPK10 (102121272): mitogen-activated protein kinase 10 isoform X1 [K04440; EC 2.7.11.24]
* MAPK8 (102126339): mitogen-activated protein kinase 8 isoform X2 [K04440; EC 2.7.11.24]
* MAPK12 (101867305): mitogen-activated protein kinase 12 isoform X1 [K04441; EC 2.7.11.24]
* MAPK13 (101867352): mitogen-activated protein kinase 13 isoform X2 [K04441; EC 2.7.11.24]
* MAPK14 (101926770): mitogen-activated protein kinase 14 isoform X3 [K04441; EC 2.7.11.24]
* MAPK11 (102134421): mitogen-activated protein kinase 11 isoform X1 [K04441; EC 2.7.11.24]
* NFATC1 (102133233): nuclear factor of activated T-cells, cytoplasmic 1 isoform X1 [K04446]
* JUN (102126446): transcription factor Jun [K04448]
* AKT2 (102132744): RAC-beta serine/threonine-protein kinase isoform X1 [K04456; EC 2.7.11.1]
* AKT1 (102142406): RAC-alpha serine/threonine-protein kinase [K04456; EC 2.7.11.1]
* AKT3 (102144461): RAC-gamma serine/threonine-protein kinase isoform X4 [K04456; EC 2.7.11.1]
* CHUK (102115964): inhibitor of nuclear factor kappa-B kinase subunit alpha isoform X1 [K04467; EC 2.7.11.10]
* GNAO1 (102131761): guanine nucleotide-binding protein G(o) subunit alpha isoform X1 [K04534]
* GNB1 (102120049): guanine nucleotide-binding protein G(I)/G(S)/G(T) subunit beta-1 [K04536]
* GNB2 (101867297): guanine nucleotide-binding protein G(I)/G(S)/G(T) subunit beta-2 [K04537]
* GNB4 (102125173): guanine nucleotide-binding protein subunit beta-4 isoform X1 [K04538]
* GNB5 (101866657): guanine nucleotide-binding protein subunit beta-5 isoform X2 [K04539]
* GNG3 (101925867): guanine nucleotide-binding protein G(I)/G(S)/G(O) subunit gamma-3 [K04540]
* GNG4 (102146209): guanine nucleotide-binding protein G(I)/G(S)/G(O) subunit gamma-4 [K04541]
* 102141053: guanine nucleotide-binding protein G(I)/G(S)/G(O) subunit gamma-5 [K04542]
* GNG5 (102145967): guanine nucleotide-binding protein G(I)/G(S)/G(O) subunit gamma-5 [K04542]
* 123568653: guanine nucleotide-binding protein G(I)/G(S)/G(O) subunit gamma-5-like [K04542]
* 123572350: LOW QUALITY PROTEIN: guanine nucleotide-binding protein G(I)/G(S)/G(O) subunit gamma-5-like [K04542]
* GNG7 (102115852): guanine nucleotide-binding protein G(I)/G(S)/G(O) subunit gamma-7 [K04543]
* GNG8 (107128232): guanine nucleotide-binding protein G(I)/G(S)/G(O) subunit gamma-8 isoform X1 [K04544]
* 102125944: guanine nucleotide-binding protein G(I)/G(S)/G(O) subunit gamma-10-like isoform X1 [K04545]
* GNG10 (107127614): guanine nucleotide-binding protein G(I)/G(S)/G(O) subunit gamma-10 [K04545]
* GNG11 (102133905): guanine nucleotide-binding protein G(I)/G(S)/G(O) subunit gamma-11 [K04546]
* GNG13 (123570590): guanine nucleotide-binding protein G(I)/G(S)/G(O) subunit gamma-13 [K04547]
* GNGT1 (102134312): guanine nucleotide-binding protein G(T) subunit gamma-T1 [K04548]
* GNGT2 (102142284): guanine nucleotide-binding protein G(I)/G(S)/G(O) subunit gamma-T2 [K04549]
* BCL2L1 (102140222): bcl-2-like protein 1 isoform X1 [K04570]
* GNAI2 (101926144): guanine nucleotide-binding protein G(I) subunit alpha-2 [K04630]
* GNAI3 (102119905): guanine nucleotide-binding protein G(I) subunit alpha-3 [K04630]
* GNAI1 (102140224): guanine nucleotide-binding protein G(I) subunit alpha-1 isoform X1 [K04630]
* GNAQ (102130397): guanine nucleotide-binding protein G(q) subunit alpha isoform X1 [K04634]
* GNA11 (102123885): guanine nucleotide-binding protein subunit alpha-11 [K04635]
* RPS6KB1 (101925564): ribosomal protein S6 kinase beta-1 isoform X2 [K04688; EC 2.7.11.1]
* RPS6KB2 (102134845): ribosomal protein S6 kinase beta-2 isoform X1 [K04688; EC 2.7.11.1]
* BID (102143226): BH3-interacting domain death agonist isoform X2 [K04726]
* ATM (102137525): serine-protein kinase ATM isoform X5 [K04728; EC 2.7.11.1]
* MYD88 (101866832): myeloid differentiation primary response protein MyD88 isoform X1 [K04729]
* IRAK1 (102134829): interleukin-1 receptor-associated kinase 1 isoform X1 [K04730; EC 2.7.11.1]
* IRAK4 (102140231): interleukin-1 receptor-associated kinase 4 isoform X1 [K04733; EC 2.7.11.1]
* NFKBIA (101867458): NF-kappa-B inhibitor alpha [K04734]
* RELA (101867324): transcription factor p65 isoform X1 [K04735]
* ITPR1 (101865389): inositol 1,4,5-trisphosphate-gated calcium channel ITPR1 isoform X2 [K04958]
* ITPR2 (102115744): inositol 1,4,5-trisphosphate-gated calcium channel ITPR2 isoform X1 [K04959]
* ITPR3 (102116003): inositol 1,4,5-trisphosphate-gated calcium channel ITPR3 isoform X1 [K04960]
* TNFRSF1B (102144224): tumor necrosis factor receptor superfamily member 1B isoform X1 [K05141]
* TBK1 (102144774): serine/threonine-protein kinase TBK1 isoform X1 [K05410; EC 2.7.11.10]
* IRF3 (102132745): interferon regulatory factor 3 isoform X1 [K05411]
* 102115289: interferon alpha-17 [K05414]
* 102140303: interferon alpha-1/13 [K05414]
* IFNA8 (102140954): interferon alpha-8 [K05414]
* 102141352: interferon alpha-1/13-like [K05414]
* 102141744: interferon alpha-1/13 [K05414]
* IFNA2 (102142148): interferon alpha-2 [K05414]
* IFNA6 (102143043): interferon alpha-6 [K05414]
* 102144479: interferon alpha-14 [K05414]
* 102144833: interferon alpha-4-like [K05414]
* 102145208: interferon alpha-10 [K05414]
* 102145962: interferon alpha-17 [K05414]
* 102146344: interferon alpha-17-like [K05414]
* 102146717: interferon alpha-17 [K05414]
* 102147079: interferon alpha-17-like [K05414]
* 123569038: interferon alpha-17-like [K05414]
* 135967426: interferon alpha [K05414]
* IFNB1 (102115670): interferon beta [K05415]
* TAP1 (102142346): antigen peptide transporter 1 [K05653; EC 7.4.2.14]
* TAP2 (102143391): antigen peptide transporter 2 [K05654; EC 7.4.2.14]
* PTK2 (101925550): focal adhesion kinase 1 isoform X14 [K05725; EC 2.7.10.2]
* PAK3 (101866329): serine/threonine-protein kinase PAK 3 isoform X1 [K05733; EC 2.7.11.1]
* PAK4 (102136180): serine/threonine-protein kinase PAK 4 isoform X1 [K05734; EC 2.7.11.1]
* PAK6 (101926308): serine/threonine-protein kinase PAK 6 [K05735; EC 2.7.11.1]
* PAK5 (101926721): serine/threonine-protein kinase PAK 5 isoform X1 [K05736; EC 2.7.11.1]
* LIMK1 (102131659): LIM domain kinase 1 isoform X1 [K05743; EC 2.7.11.1]
* LIMK2 (102136171): LIM domain kinase 2 isoform X1 [K05744; EC 2.7.11.1]
* PXN (102138249): paxillin isoform X3 [K05760]
* CFL1 (101866299): cofilin-1 isoform X4 [K05765]
* CFL2 (101866949): cofilin-2 isoform X1 [K05765]
* 123572764: cofilin-1-like [K05765]
* PLCG2 (102117471): 1-phosphatidylinositol 4,5-bisphosphate phosphodiesterase gamma-2 isoform X1 [K05859; EC 3.1.4.11]
* CDC25C (101866661): M-phase inducer phosphatase 3 isoform X1 [K05867; EC 3.1.3.48]
* CCNB1 (102122330): G2/mitotic-specific cyclin-B1 [K05868]
* PTK2B (102130539): protein-tyrosine kinase 2-beta isoform X2 [K05871; EC 2.7.10.2]
* PPP3R2 (101866439): calcineurin subunit B type 2 [K06268]
* PPP3R1 (102137250): calcineurin subunit B type 1 isoform X1 [K06268]
* CD3D (102133701): T-cell surface glycoprotein CD3 delta chain isoform X3 [K06450]
* CD3E (102133065): T-cell surface glycoprotein CD3 epsilon chain isoform X1 [K06451]
* CD3G (102134381): T-cell surface glycoprotein CD3 gamma chain isoform X1 [K06452]
* CD247 (102118501): T-cell surface glycoprotein CD3 zeta chain isoform X1 [K06453]
* CD4 (101864991): T-cell surface glycoprotein CD4 [K06454]
* 102138635: LOW QUALITY PROTEIN: uncharacterized protein LOC102138635 [K06632; EC 2.7.11.1]
* WEE1 (102143689): wee1-like protein kinase isoform X1 [K06632; EC 2.7.11.1]
* WEE2 (102145507): wee1-like protein kinase 2 [K06632; EC 2.7.11.1]
* ATR (101926636): serine/threonine-protein kinase ATR isoform X1 [K06640; EC 2.7.11.1]
* BST2 (102128665): bone marrow stromal antigen 2 [K06731]
* 102116527: HLA class I histocompatibility antigen, alpha chain G-like isoform X1 [K06751]
* 102117143: LOW QUALITY PROTEIN: patr class I histocompatibility antigen, B-1 alpha chain [K06751]
* Mafa (102120132): class I histocompatibility antigen, Gogo-B*0101 alpha chain precursor [K06751]
* MAFA-F (102122138): mamu class I histocompatibility antigen, alpha chain F precursor [K06751]
* Mafa-B (102123548): class I histocompatibility antigen, Gogo-B*0103 alpha chain precursor [K06751]
* Mafa-E (102138874): popy class I histocompatibility antigen, alpha chain E isoform 1 precursor [K06751]
* MAFA-B (102138883): class I histocompatibility antigen, Gogo-B*0103 alpha chain isoform X1 [K06751]
* 102140002: LOW QUALITY PROTEIN: class I histocompatibility antigen, Gogo-B*0103 alpha chain-like [K06751]
* 102141835: class I histocompatibility antigen, Gogo-B*0101 alpha chain isoform X1 [K06751]
* 135964326: MHC class I antigen [K06751]
* 135970329: MHC class I antigen [K06751]
* 135970331: MHC class I antigen [K06751]
* 135970333: MHC class I antigen [K06751]
* 135970336: MHC class I antigen [K06751]
* 135970341: MHC class I antigen [K06751]
* 135970343: MHC class I antigen [K06751]
* 135970345: MHC class I antigen [K06751]
* MTOR (102128371): serine/threonine-protein kinase mTOR isoform X1 [K07203; EC 2.7.11.1]
* IKBKB (102146604): inhibitor of nuclear factor kappa-B kinase subunit beta isoform X1 [K07209; EC 2.7.11.10]
* IKBKG (102115368): NF-kappa-B essential modulator isoform X1 [K07210]
* 135964355: NF-kappa-B essential modulator isoform X1 [K07210]
* GNB3 (102125334): guanine nucleotide-binding protein G(I)/G(S)/G(T) subunit beta-3 isoform X2 [K07825]
* GNG2 (101925341): guanine nucleotide-binding protein G(I)/G(S)/G(O) subunit gamma-2 [K07826]
* KRAS (102131483): GTPase KRas isoform X1 [K07827]
* NRAS (102137913): GTPase NRas [K07828]
* RAC2 (102137056): ras-related C3 botulinum toxin substrate 2 [K07860]
* RAC3 (102143597): ras-related C3 botulinum toxin substrate 3 isoform X1 [K07861]
* B2M (101867173): beta-2-microglobulin isoform X1 [K08055]
* PDIA3 (102146944): protein disulfide-isomerase A3 isoform X1 [K08056; EC 5.3.4.1]
* CALR (102121336): calreticulin [K08057]
* TAPBP (102124831): tapasin isoform X1 [K08058]
* 102117102: cytochrome c [K08738]
* CYCS (102120205): cytochrome c [K08738]
* 102120841: cytochrome c [K08738]
* 102123704: cytochrome c [K08738]
* 102125088: cytochrome c [K08738]
* 102127614: cytochrome c [K08738]
* 102136392: cytochrome c [K08738]
* 102141866: cytochrome c [K08738]
* 107127908: cytochrome c [K08738]
* 107130218: cytochrome c [K08738]
* TRAF5 (102142772): TNF receptor-associated factor 5 isoform X1 [K09849]
* TLR2 (102146068): toll-like receptor 2 isoform X1 [K10159]
* TLR4 (102136906): toll-like receptor 4 isoform X1 [K10160]
* CUL4B (102120603): cullin-4B isoform X1 [K10609]
* CUL4A (102125306): cullin-4A isoform X1 [K10609]
* DDB1 (102139788): DNA damage-binding protein 1 [K10610]
* RNF7 (102132104): RING-box protein 2 isoform X1 [K10611]
* CUL5 (102133700): LOW QUALITY PROTEIN: cullin-5 [K10612]
* TRIM5 (102135840): tripartite motif-containing protein 5 isoform X1 [K10648; EC 2.3.2.27]
* DCAF1 (102133624): DDB1- and CUL4-associated factor 1 isoform X1 [K11789; EC 2.7.11.1]
* AP1G1 (101865923): AP-1 complex subunit gamma-1 isoform X1 [K12391]
* AP1G2 (102120926): AP-1 complex subunit gamma-like 2 isoform X4 [K12391]
* AP1B1 (102143866): AP-1 complex subunit beta-1 isoform X1 [K12392]
* AP1M2 (102114955): AP-1 complex subunit mu-2 isoform X1 [K12393]
* AP1M1 (102141131): AP-1 complex subunit mu-1 isoform X2 [K12393]
* AP1S1 (102114826): AP-1 complex subunit sigma-1A isoform X2 [K12394]
* AP1S2 (102132905): AP-1 complex subunit sigma-2 isoform X1 [K12394]
* AP1S3 (102141447): AP-1 complex subunit sigma-3 [K12395]
* STING1 (102142250): stimulator of interferon genes protein isoform X1 [K12654]
* BAK1 (102142357): bcl-2 homologous antagonist/killer isoform X1 [K14021]
* NFATC2 (102136960): nuclear factor of activated T-cells, cytoplasmic 2 isoform X1 [K17332]
* NFATC3 (102136724): nuclear factor of activated T-cells, cytoplasmic 3 isoform X1 [K17333]
* NFATC4 (102125274): nuclear factor of activated T-cells, cytoplasmic 4 isoform X2 [K17334]
* CGAS (102133276): cyclic GMP-AMP synthase isoform X1 [K17834; EC 2.7.7.86]
* APOBEC3C (101925624): C->U-editing enzyme APOBEC3 [K18750; EC 3.5.4.-]
* APOBEC3B (102126615): C->U-editing enzyme APOBEC3 [K18750; EC 3.5.4.-]
* APOBEC3D (102127357): C->U-editing enzyme APOBEC3 [K18750; EC 3.5.4.-]
* APOBEC3G (102128261): C->U-editing enzyme APOBEC3 [K18750; EC 3.5.4.-]
* APOBEC3H (102129411): C->U-editing enzyme APOBEC3 [K18750; EC 3.5.4.-]
* APOBEC3A (102131077): C->U-editing enzyme APOBEC3 [K18750; EC 3.5.4.-]
* APOBEC3F (107126386): C->U-editing enzyme APOBEC3 [K18750; EC 3.5.4.-]
* PRKCB (102116992): protein kinase C beta type isoform X1 [K19662; EC 2.7.11.13]
* PRKCG (101865773): protein kinase C gamma type [K19663; EC 2.7.11.13]
* CCNB2 (101925942): G2/mitotic-specific cyclin-B2 [K21770]
* CCNB3 (102132279): G2/mitotic-specific cyclin-B3 isoform X2 [K21771]
* SAMHD1 (102142453): deoxynucleoside triphosphate triphosphohydrolase SAMHD1 [K22544; EC 3.1.5.-]
* TAPBPL (102138848): tapasin-related protein isoform X1 [K28445]
